Pathway: Arginine biosynthesis - Lentilactobacillus curieae
KEGG pathway lcu00220
Organism: Lentilactobacillus curieae (Prokaryotes > Bacteria > Bacilli > Lentilactobacillus)
Projected from a reference pathway through KEGG orthologs, so not all of it need apply to this organism.
Class: Metabolism > Amino acid metabolism

## Ornithine biosynthesis, glutamate => ornithine (module M00028, complete in this genome)
1) L-Glutamate => N-Acetyl-L-glutamate. Acetyl-CoA + L-Glutamate <=> CoA + N-Acetyl-L-glutamate (R00259, EC 2.3.1.1). Catalysed by glutamate N-acetyltransferase / amino-acid N-acetyltransferase: PL11_002620.
2) N-Acetyl-L-glutamate => N-Acetyl-L-glutamate 5-phosphate. ATP + N-Acetyl-L-glutamate <=> ADP + N-Acetyl-L-glutamate 5-phosphate (R02649, EC 2.7.2.8). Catalysed by acetylglutamate kinase: PL11_002615.
3) N-Acetyl-L-glutamate 5-phosphate => N-Acetyl-L-glutamate 5-semialdehyde. N-Acetyl-L-glutamate 5-semialdehyde + Orthophosphate + NADP+ <=> N-Acetyl-L-glutamate 5-phosphate + NADPH + H+ (R03443, EC 1.2.1.38). Catalysed by N-acetyl-gamma-glutamyl-phosphate reductase: PL11_002625.
4) N-Acetyl-L-glutamate 5-semialdehyde => N-Acetylornithine. N-Acetylornithine + 2-Oxoglutarate <=> N-Acetyl-L-glutamate 5-semialdehyde + L-Glutamate (R02283, EC 2.6.1.11). Catalysed by acetylornithine/N-succinyldiaminopimelate aminotransferase: argD (PL11_002610).
5) N-Acetylornithine <=> L-Ornithine. N-Acetylornithine + L-Glutamate <=> L-Ornithine + N-Acetyl-L-glutamate (R02282, EC 2.3.1.35). Catalysed by glutamate N-acetyltransferase / amino-acid N-acetyltransferase: PL11_002620.

## Arginine biosynthesis, ornithine => arginine (module M00844, complete in this genome)
1) Carbamoyl phosphate + L-Ornithine => L-Citrulline. Carbamoyl phosphate + L-Ornithine <=> Orthophosphate + L-Citrulline (R01398, EC 2.1.3.3). Catalysed by ornithine carbamoyltransferase: PL11_002495.
2) L-Citrulline + L-Aspartate => N-(L-Arginino)succinate. ATP + L-Citrulline + L-Aspartate <=> AMP + Diphosphate + N-(L-Arginino)succinate (R01954, EC 6.3.4.5). Catalysed by argininosuccinate synthase: PL11_000485.
3) N-(L-Arginino)succinate => L-Arginine + Fumarate. N-(L-Arginino)succinate <=> Fumarate + L-Arginine (R01086, EC 4.3.2.1). Catalysed by argininosuccinate lyase: PL11_000480.

## Ornithine-ammonia cycle (module M00978, partly present)
1) Ammonia => L-Glutamine. ATP + L-Glutamate + Ammonia <=> ADP + Orthophosphate + L-Glutamine (R00253, EC 6.3.1.2). Catalysed by glutamine synthetase: PL11_008690.
2) L-Glutamine => Carbamoyl phosphate. 2 ATP + L-Glutamine + HCO3- + H2O <=> 2 ADP + Orthophosphate + L-Glutamate + Carbamoyl phosphate (R00575, EC 6.3.5.5). Catalysed by carbamoyl-phosphate synthase large subunit: PL11_009040; carbamoyl-phosphate synthase small subunit: PL11_003680, PL11_009045.
3) Carbamoyl phosphate => L-Citrulline. Reaction R01398 (PL11_002495), as in step 1 of module M00844.
4) L-Citrulline => N-(L-Arginino)succinate. Reaction R01954 (PL11_000485), as in step 2 of module M00844.
5) N-(L-Arginino)succinate => L-Arginine. Reaction R01086 (PL11_000480), as in step 3 of module M00844.
6) L-Arginine => CO2 + Ammonia. Reaction R13308. No gene is listed for this step.

## Further reactions
* Ammonia <=> Carbamoyl phosphate. ATP + Ammonia + HCO3- <=> ADP + Carbamoyl phosphate + H2O (R00150, EC 2.7.2.2). Catalysed by carbamate kinase: PL11_002490, PL11_002940.
* L-Glutamate <=> Ammonia. L-Glutamate + NADP+ + H2O <=> 2-Oxoglutarate + Ammonia + NADPH + H+ (R00248, EC 1.4.1.4). Catalysed by glutamate dehydrogenase (NADP+): PL11_001680.
* L-Arginine <=> L-Citrulline. L-Arginine + H2O <=> L-Citrulline + Ammonia (R00552, EC 3.5.3.6). Catalysed by arginine deiminase: PL11_002500.
* L-Glutamine => Ammonia. L-Glutamine + H2O <=> L-Glutamate + Ammonia (R00256, EC 3.5.1.2, 6.3.5.5). Catalysed by carbamoyl-phosphate synthase large subunit: PL11_009040; carbamoyl-phosphate synthase small subunit: PL11_003680, PL11_009045; phosphoribosylformylglycinamidine synthase subunit PurQ / glutaminase: PL11_003390.

## Modules complete in this genome
* Ornithine biosynthesis, glutamate => ornithine (M00028)
* Arginine biosynthesis, ornithine => arginine (M00844)
